L-methionine biosynthesis via salvage pathway in Alteribacter lacisalsi

Class: Amino-acid biosynthesis. Proteins placed by automatic annotation (unreviewed entries).

Sub-pathway: S-methyl-5-thio-alpha-D-ribose 1-phosphate from S-methyl-5'-thioadenosine (hydrolase route)
Step 1 of 2: adenosylhomocysteine nucleosidase (EC 3.2.2.9); methylthioadenosine nucleosidase (EC 3.2.2.16). Genes: mtnN (CR205_09420, A0A2W0HD34)
  S-methyl-5'-thioadenosine + H2O = 5-(methylsulfanyl)-D-ribose + adenine [RHEA:13617]
  S-adenosyl-L-homocysteine + H2O = S-(5-deoxy-D-ribos-5-yl)-L-homocysteine + adenine [RHEA:17805]
  5'-deoxyadenosine + H2O = 5-deoxy-D-ribose + adenine [RHEA:29859]

Not placed at a step:
Other members. Genes: CR205_00825 (A0A2W0H7R8)
